# Glycerophospholipid metabolism - Corynebacterium lizhenjunii
KEGG pathway cliz00564
Organism: Corynebacterium lizhenjunii (Prokaryotes > Bacteria > Actinomycetota > Corynebacterium)
Derived from the reference map by orthology, which does not show that the pathway is active here.
Class: Metabolism > Lipid metabolism

Reactions:
Phosphatidate => CDP-diacylglycerol. CTP + Phosphatidate <=> Diphosphate + CDP-diacylglycerol (R01799, EC 2.7.7.41). Catalysed by phosphatidate cytidylyltransferase: G7Y31_07510.
sn-Glycero-3-phosphocholine => sn-Glycerol 3-phosphate + Choline. sn-Glycero-3-phosphocholine + H2O <=> Choline + sn-Glycerol 3-phosphate (R01030, EC 3.1.4.46). Catalysed by glycerophosphoryl diester phosphodiesterase: G7Y31_11145.
sn-Glycerol 3-phosphate <=> Glycerone phosphate. sn-Glycerol 3-phosphate + NAD+ <=> Glycerone phosphate + NADH + H+ (R00842, EC 1.1.1.94). Catalysed by glycerol-3-phosphate dehydrogenase (NAD(P)+): G7Y31_05205.
1-Acyl-sn-glycerol 3-phosphate => Phosphatidate. Phosphatidate + CoA <=> 1-Acyl-sn-glycerol 3-phosphate + Acyl-CoA (R02241, EC 2.3.1.51). Catalysed by 1-acyl-sn-glycerol-3-phosphate acyltransferase: G7Y31_08125.
sn-Glycerol 3-phosphate <=> Glycerone phosphate. sn-Glycerol 3-phosphate + NADP+ <=> Glycerone phosphate + NADPH + H+ (R00844, EC 1.1.1.94). Catalysed by glycerol-3-phosphate dehydrogenase (NAD(P)+): G7Y31_05205.
sn-Glycero-3-phosphoethanolamine => Ethanolamine + sn-Glycerol 3-phosphate. sn-Glycero-3-phosphoethanolamine + H2O <=> Ethanolamine + sn-Glycerol 3-phosphate (R01470, EC 3.1.4.46). Catalysed by glycerophosphoryl diester phosphodiesterase: G7Y31_11145.
CDP-diacylglycerol => Phosphatidylglycerophosphate. CDP-diacylglycerol + sn-Glycerol 3-phosphate <=> CMP + Phosphatidylglycerophosphate (R01801, EC 2.7.8.5). Catalysed by CDP-diacylglycerol---glycerol-3-phosphate 3-phosphatidyltransferase: pgsA (G7Y31_07260).
Phosphatidylglycerol => Cardiolipin. 2 Phosphatidylglycerol <=> Cardiolipin + Glycerol (R07390, EC 2.7.8.-). Catalysed by cardiolipin synthase A/B: cls (G7Y31_10520).
